Organism: Maritimibacter fusiformis. Proteins placed by automatic annotation (unreviewed entries).

Sub-pathway: L-cysteine from L-serine
Step 1 of 2: serine O-acetyltransferase (EC 2.3.1.30). Genes: cysE (FVF75_01430, A0A5D0RMV6)
  L-serine + acetyl-CoA = O-acetyl-L-serine + CoA [RHEA:24560]

Pathway: L-cysteine biosynthesis (amino-acid biosynthesis) in Maritimibacter fusiformis.
